# Fhl1
Organism: Mus musculus (translated from human by orthology)
Evidence: text mining, prediction, high-throughput screens or automatic expansion of pathway diagrams; not curated as such by hand
Identifier: P97447
Protein name: Four and a half LIM domains protein 1

Text-mined or predicted regulation:
- Nfatc1 induces transcription of Fhl1 [ExTRI; PMID 19075112, 24087791]
- Rbpj (Recombining binding protein suppressor of hairless) induces transcription of Fhl1 [ExTRI; PMID 17509614, 9418910]
- Esr1 (Estrogen receptor) induces transcription of Fhl1 [ARACNe-GTEx, ExTRI, PAZAR, DoRothEA confidence D; PMID 19840196]
- Esr2 (Estrogen receptor beta) induces transcription of Fhl1 [ExTRI; PMID 20149813]
- Pitx1 (Pituitary homeobox 1) induces transcription of Fhl1 [ExTRI; PMID 18758158]
- Transcription factors without a cited paper, each regulates transcription of Fhl1: Cbx2, Nr4a1, Rara, Twist1 [ReMap, DoRothEA confidence D]; Ctcf, Foxa1, Gata2, Stat1, Tal1 [PAZAR, DoRothEA confidence D]; Foxj2 [HOCOMOCO, ReMap, DoRothEA confidence C]; Rad21 [ENCODE-proximal]; Spi1 [ENCODE-distal, PAZAR, DoRothEA confidence D]